One subsystem of AGORA2 Moraxella canis CCUG 8415A 8415T1, a genome-scale metabolic model of Moraxella canis CCUG 8415A 8415T1, version 2.01: 4 reactions and 3 genes.
Reactions are grouped by the subsystem they have in other AGORA2 strains.

1. Adenine Phosphoribosyltransferase, EC 2.4.2.7, 2.4.2.8
   Adenine + 5-Phospho-alpha-D-ribose 1-diphosphate -> AMP + Diphosphate  (cytoplasm)
   Genes: B0180_RS00260

2. Guanine Phosphoribosyltransferase, EC 2.4.2.22, 2.4.2.7, 2.4.2.8
   Guanine + 5-Phospho-alpha-D-ribose 1-diphosphate -> GMP + Diphosphate  (cytoplasm)
   Genes: B0180_RS01055

3. Hypoxanthine Phosphoribosyltransferase (Hypoxanthine), EC 2.4.2.8
   Hypoxanthine + 5-Phospho-alpha-D-ribose 1-diphosphate -> IMP + Diphosphate  (cytoplasm)
   Genes: B0180_RS01055

4. uracil phosphoribosyltransferase, EC 2.4.2.9
   5-Phospho-alpha-D-ribose 1-diphosphate + uracil -> Diphosphate + UMP  (cytoplasm)
   Genes: unknown gene and B0180_RS05890

Subsystem: Nucleotide salvage pathway